Organism: Mycobacterium intermedium. Proteins placed by automatic annotation (unreviewed entries).

Member: 3-hydroxyisobutyrate dehydrogenase (EC 1.1.1.31). Genes: BST27_05290 (A0A1E3SL70)
  3-hydroxy-2-methylpropanoate + NAD(+) = 2-methyl-3-oxopropanoate + NADH + H(+) [RHEA:17681]

Pathway: L-valine degradation (amino-acid degradation) in Mycobacterium intermedium.
